Archaeal ribosomal proteins in Acidothermaceae bacterium B102

Genome GCA_033097465.1 (Actinomycetota); 1 of 33 orthologous groups present.

- RPS25, Ribosomal protein S25e (COG4901): acdb102_23110 (BEP14000.1, 265 aa)
Not found in this genome: Rpl7Ae (COG1358), RPP1A (COG2058), RPL13 (COG4352), RPL14A (COG2163), RPL15A (COG1632), RPL18A (COG1727), RPL19A (COG2147), RPL20A (COG2157), RPL21A (COG2139), RPL24A (COG2075), RPL30E (COG1911), RPL31A (COG2097), Rpl32e (COG1717), RPL34A (COG2174), Rpl35A (COG2451), RPL43A (COG1997), RPL37A (COG2126), RPL39 (COG2167), RPL40A (COG1552), RPL42A (COG1631), RPS3A (COG1890), RPS4A (COG1471), RPS6A (COG2125), RPS8A (COG2007), RPS17A (COG1383), RPS19A (COG2238), RPS24A (COG2004), RPS26B (COG4830), RPS27ae (COG1998), RPS27A (COG2051), RPS28A (COG2053), RPS30 (COG4919)
